DNA replication in Usitatibacter palustris

Class: Genetic information processing. Proteins placed by automatic annotation (unreviewed entries).

Member: ribonucleoside-diphosphate reductase (EC 1.17.4.1). Genes: DSM104440_02757 (A0A6M4H8K6), nrdB (DSM104440_02755, A0A6M4HAQ4)
  a 2'-deoxyribonucleoside 5'-diphosphate + [thioredoxin]-disulfide + H2O = a ribonucleoside 5'-diphosphate + [thioredoxin]-dithiol [RHEA:23252]
